Organism: Rubripirellula tenax. Proteins placed by automatic annotation (unreviewed entries).

Sub-pathway: XMP from IMP
Step 1 of 1: IMP dehydrogenase (EC 1.1.1.205). Genes: guaB (Poly51_07130, A0A5C6FKA8)
  IMP + NAD(+) + H2O = XMP + NADH + H(+) [RHEA:11708]

Pathway: XMP biosynthesis via de novo pathway (purine metabolism) in Rubripirellula tenax.
